Fatty acid biosynthesis in Cupriavidus metallidurans CH34

Class: Lipid metabolism. Proteins placed by automatic annotation (unreviewed entries).

Member: enoyl-[acyl-carrier-protein] reductase (NADH) (EC 1.3.1.9). Genes: fabI (Rmet_2147, Q1LLF0), fabI (Rmet_0565, Q1LQX5)
  a 2,3-saturated acyl-[ACP] + NAD(+) = a (2E)-enoyl-[ACP] + NADH + H(+) [RHEA:10240]
Member: beta-ketoacyl-[acyl-carrier-protein] synthase III (EC 2.3.1.180). Genes: fabH (Rmet_2430, Q1LKL9)
  malonyl-[ACP] + acetyl-CoA + H(+) = 3-oxobutanoyl-[ACP] + CO2 + CoA [RHEA:12080]
Member: 3-oxoacyl-[acyl-carrier-protein] reductase (EC 1.1.1.100). Genes: fabG (Rmet_2428, Q1LKM1)
  a (3R)-hydroxyacyl-[ACP] + NADP(+) = a 3-oxoacyl-[ACP] + NADPH + H(+) [RHEA:17397]
Member: beta-ketoacyl-[acyl-carrier-protein] synthase I (EC 2.3.1.41); beta-ketoacyl-[acyl-carrier-protein] synthase II (EC 2.3.1.179). Genes: fabF (Rmet_2426, Q1LKM3)
  a fatty acyl-[ACP] + malonyl-[ACP] + H(+) = a 3-oxoacyl-[ACP] + holo-[ACP] + CO2 [RHEA:22836]
  (9Z)-hexadecenoyl-[ACP] + malonyl-[ACP] + H(+) = 3-oxo-(11Z)-octadecenoyl-[ACP] + holo-[ACP] + CO2 [RHEA:55040]
Other members. Genes: accB (Rmet_3064, Q1LIU0)
